UMP biosynthesis via salvage pathway in Lepidothrix coronata

Class: Pyrimidine metabolism. Proteins placed by automatic annotation (unreviewed entries).

Sub-pathway: UMP from uridine
Step 1 of 1: uridine/cytidine kinase (EC 2.7.1.48). Genes: UCK2 (A0A6J0HC84), UCKL1 (A0A6J0IQ19)
  uridine + ATP = UMP + ADP + H(+) [RHEA:16825]
  cytidine + ATP = CMP + ADP + H(+) [RHEA:24674]
Step 1 of 1: uridine/cytidine kinase (EC 2.7.1.48). Genes: UCK1 (A0A6J0GUI6), UCKL1 (A0A6J0IPP9), LOC108509410 (A0A6J0J5X1)
  cytidine + ATP = CMP + ADP + H(+) [RHEA:24674]
  uridine + ATP = UMP + ADP + H(+) [RHEA:16825]

Sub-pathway: uracil from uridine (phosphorylase route)
Step 1 of 1: uridine phosphorylase (EC 2.4.2.3); pyrimidine-nucleoside phosphorylase (EC 2.4.2.2). Genes: UPP1 (A0A6J0H9T5), UPP2 (A0A6J0HXK8)
  uridine + phosphate = alpha-D-ribose 1-phosphate + uracil [RHEA:24388]
Step 1 of 1: uridine phosphorylase (EC 2.4.2.3); pyrimidine-nucleoside phosphorylase (EC 2.4.2.2). Genes: UPP2 (A0A6J0HYB9)
  uridine + phosphate = alpha-D-ribose 1-phosphate + uracil [RHEA:24388]
  2'-deoxyuridine + phosphate = 2-deoxy-alpha-D-ribose 1-phosphate + uracil [RHEA:22824]
